Organism: Marinobacter adhaerens. Proteins placed by automatic annotation (unreviewed entries).

Other members. Genes: efp (HLV39_07125, A0A851HQH2)

Pathway: polypeptide chain elongation (protein biosynthesis) in Marinobacter adhaerens.
